A KEGG organism pathway
Organism: Helicobacter apodemus (Prokaryotes > Bacteria > Campylobacterota > Helicobacter)
The steps and any description are KEGG's general ones. This genome's genes are matched to them by orthology.
Only part of this genome's gene assignments is listed here.

Genes
* CDV25_02280: hypothetical protein [K02316; EC 2.7.7.101]
* dnaG (CDV25_02380): DNA primase [K02316; EC 2.7.7.101]
* CDV25_07320: DNA polymerase III subunit delta [K02340; EC 2.7.7.7]
* CDV25_07310: single-stranded DNA-binding protein [K03111]
* ruvA (CDV25_03730): holliday junction DNA helicase RuvA [K03550]
* recA (CDV25_00470): recombination protein RecA [K03553]
* CDV25_03290: ATP-dependent DNA helicase [K03657; EC 5.6.2.4]
* CDV25_06785: primosomal protein N' [K04066; EC 5.6.2.4]
* recJ (CDV25_09660): single-stranded-DNA-specific exonuclease [K07462; EC 3.1.-.-]

This pathway is Homologous recombination - Helicobacter apodemus.
KEGG pathway had03440
Class: Genetic Information Processing > Replication and repair
